A KEGG organism pathway
Organism: Halarcobacter bivalviorum (Prokaryotes > Bacteria > Campylobacterota > Halarcobacter)
Derived from the reference map by orthology, which does not show that the pathway is active here.

Reactions
Phosphatidylcholine => (9Z,12Z,15Z)-Octadecatrienoic acid. Phosphatidylcholine + H2O <=> 1-Acyl-sn-glycero-3-phosphocholine + (9Z,12Z,15Z)-Octadecatrienoic acid (R07859, EC 3.1.1.4). Catalysed by phospholipase A1/A2: pldA (ABIV_1669).
Phosphatidylcholine => (9Z,12Z,15Z)-Octadecatrienoic acid. Phosphatidylcholine + H2O <=> 2-Acyl-sn-glycero-3-phosphocholine + (9Z,12Z,15Z)-Octadecatrienoic acid (R07860, EC 3.1.1.32). Catalysed by phospholipase A1/A2: pldA.

Name of this pathway: alpha-Linolenic acid metabolism - Halarcobacter bivalviorum
KEGG pathway hbv00592
Class: Metabolism > Lipid metabolism
